Organism: Lotus japonicus
Source: MapMan bin assignment (MapMan store resource 543)

Genes assigned to this bin (1):
- lotjagi6g1v0317800

MapMan bin: Protein modification > phosphorylation > protein aspartate phosphatase superfamily > FCP phosphatase families > subcluster D phosphatase
Identifier: 18.4.26.1.2
Parent bin: Protein modification > phosphorylation > protein aspartate phosphatase superfamily > FCP phosphatase families
